2817476.3 (emmamglass/ProbioticsAndWomensHealth): Lipopolysaccharide biosynthesis
Organism: Bacillus sanguinis
4 reactions and 5 genes.
The model file names no subsystems; reactions are grouped by the subsystem or pathway that their identifiers have in BiGG, VMH, KEGG or MetaCyc, so a group may be only a fragment of its pathway.
Gene identifiers with a prefix, such as btm:MC28_1404, appear to be sequence matches in KEGG and can belong to other species.

1. D-Glycero-Alpha-D-Manno-Heptose 1,7-Bisphosphate 7-Phosphohydrolase (rxn16613_c), EC 3.1.3.83
   (5R)-5-[(1R)-1-hydroxy-2-(phosphonatooxy)ethyl]-1-O-phosphonato-alpha-D-lyxopyranose + H2O ⇌ 1-O-phosphonato-D-glycero-alpha-D-manno-heptopyranose + Phosphate  (cytosol)
   Genes: btm:MC28_1404 or btro:FJR70_06395 or bcu:BCAH820_B0146

2. D-Glycero-Beta-D-Manno-Heptose 1,7-Bisphosphate 7-Phosphohydrolase (rxn03919_c), EC 3.1.3.82
   D-Glycero-D-manno-heptose1-7-bisphosphate + H2O ⇌ D-Glycero-D-manno-heptose1-phosphate + Phosphate  (cytosol)
   Genes: btm:MC28_1404 or btro:FJR70_06395 or bcu:BCAH820_B0146

3. CTP:3-deoxy-D-manno-octulosonate cytidylyltransferase (rxn02405_c), EC 2.7.7.38
   KDO + CTP → CMP-KDO + PPi + H+  (cytosol)
   Genes: lyj:FKV23_08795

4. Udp-2,3-Bis(3-Hydroxytetradecanoyl)Glucosamine:2,3-Bis-(3-Hydroxytetradecanoyl)-Alpha-D-Glucosaminyl-1-Phosphate 2,3-Bis(3-Hydroxytetradecanoyl)-Glucosaminyltransferase (rxn03159_c), EC 2.4.1.182
   UDP-2,3-bis(3-hydroxytetradecanoyl)glucosamine + Lipid X ⇌ Lipid A disaccharide + UDP  (cytosol)
   Genes: bacc:BRDCF_p905